Nucleotide metabolism > purines > ribonucleotide (RN) anabolism > adenylosuccinate synthase
Tripterygium wilfordii, MapMan bin assignment (PLAZA 5.0)

Identifier: 6.1.1.10
Parent bin: Nucleotide metabolism > purines > ribonucleotide (RN) anabolism

Genes assigned to this bin (2):
- TWI74G1614
- TWI77G0702
